Organism: Digitaria exilis
Source: MapMan bin assignment (PLAZA 5.0)

Large subunit epsilon (2):
Dexi5A01G0036620, Dexi5B01G0036490

Large subunit beta (2):
Dexi5A01G0020840, Dexi5B01G0020960

Medium subunit mu (2):
Dexi2A01G0033520, Dexi2B01G0032270

Small subunit sigma (2):
Dexi6A01G0012570, Dexi6B01G0010770

MapMan bin: Vesicle trafficking > post-Golgi trafficking > clathrin coated vesicle (CCV) machinery > AP-4 vacuole cargo adaptor complex
Identifier: 22.3.1.5
Parent bin: Vesicle trafficking > post-Golgi trafficking > clathrin coated vesicle (CCV) machinery
Child terms with annotated genes: Vesicle trafficking > post-Golgi trafficking > clathrin coated vesicle (CCV) machinery > AP-4 vacuole cargo adaptor complex > large subunit epsilon (AP4E) (2); Vesicle trafficking > post-Golgi trafficking > clathrin coated vesicle (CCV) machinery > AP-4 vacuole cargo adaptor complex > large subunit beta (AP4B) (2); Vesicle trafficking > post-Golgi trafficking > clathrin coated vesicle (CCV) machinery > AP-4 vacuole cargo adaptor complex > medium subunit mu (AP4M) (2); Vesicle trafficking > post-Golgi trafficking > clathrin coated vesicle (CCV) machinery > AP-4 vacuole cargo adaptor complex > small subunit sigma (AP4S) (2)
